# Integrated stress response (ISR) signaling pathway - Thermoplasmatales archaeon BRNA1
KEGG pathway tar04156
Organism: Thermoplasmatales archaeon BRNA1 (Prokaryotes > Archaea > Thermoplasmatota > unclassified Thermoplasmatales)
The steps and any description are KEGG's general ones. This genome's genes are matched to them by orthology.
Only part of this genome's gene assignments is listed here.
Class: Cellular Processes > Cell growth and death

## Genes
* TALC_00385: putative translation initiation factor aIF-2, beta subunit [K03238]
* TALC_00735: Molecular chaperone [K04043]
* TALC_01479: chaperone protein DnaK [K04043]
* TALC_01262: Molecular chaperone, HSP90 family [K04079]
